Organism: Shigella dysenteriae Sd197. Proteins placed by automatic annotation (unreviewed entries).

Member: UDP-N-acetylmuramate L-alanyl-gamma-D-glutamyl-meso-2,6-diaminoheptanedioate ligase (EC 6.3.2.45). Genes: yjfG (SDY_4251, Q328V3)
  UDP-N-acetyl-alpha-D-muramate + L-alanyl-gamma-D-glutamyl-meso-2,6-diaminopimelate + ATP = UDP-N-acetyl-alpha-D-muramoyl-L-alanyl-gamma-D-glutamyl-meso-2,6-diaminopimelate + ADP + phosphate + H(+) [RHEA:29563]

Pathway: peptidoglycan recycling (cell wall biogenesis) in Shigella dysenteriae Sd197.
